Dimethylallyl diphosphate biosynthesis in Marixanthomonas spongiae

Class: Isoprenoid biosynthesis. Proteins placed by automatic annotation (unreviewed entries).

Other members. Genes: DDV96_03495 (A0A2U0I5F6)
